Protoporphyrin-IX biosynthesis in Tropicibacter naphthalenivorans

Class: Porphyrin-containing compound metabolism. Proteins placed by automatic annotation (unreviewed entries).

Sub-pathway: 5-aminolevulinate from glycine
Step 1 of 1: 5-aminolevulinate synthase (EC 2.3.1.37). Genes: hemA (TRN7648_01571, A0A0P1G7G7)
  succinyl-CoA + glycine + H(+) = 5-aminolevulinate + CO2 + CoA [RHEA:12921]

Sub-pathway: coproporphyrinogen-III from 5-aminolevulinate
Step 1 of 4: porphobilinogen synthase (EC 4.2.1.24). Genes: hemB (TRN7648_01592, A0A0P1G7W0)
  2 5-aminolevulinate = porphobilinogen + 2 H2O + H(+) [RHEA:24064]
Step 2 of 4: hydroxymethylbilane synthase (EC 2.5.1.61). Genes: hemC (TRN7648_02134, A0A0P1GW87)
  4 porphobilinogen + H2O = hydroxymethylbilane + 4 NH4(+) [RHEA:13185]
Step 4 of 4: uroporphyrinogen decarboxylase (EC 4.1.1.37). Genes: hemE (TRN7648_02133, A0A0P1GTH6)
  uroporphyrinogen III + 4 H(+) = coproporphyrinogen III + 4 CO2 [RHEA:19865]

Sub-pathway: protoporphyrinogen-IX from coproporphyrinogen-III (AdoMet route)
Step 1 of 1: coproporphyrinogen dehydrogenase (EC 1.3.98.3). Genes: hemN_1 (TRN7648_01675, A0A0P1GUX8)
  coproporphyrinogen III + 2 S-adenosyl-L-methionine = protoporphyrinogen IX + 2 5'-deoxyadenosine + 2 L-methionine + 2 CO2 [RHEA:15425]

Sub-pathway: protoporphyrin-IX from protoporphyrinogen-IX
Step 1 of 1. Genes: TRN7648_02419 (A0A0N7M032)
  protoporphyrinogen IX + 3 A = protoporphyrin IX + 3 AH2 [RHEA:62000]
